# Cell cycle organisation > cell cycle control > regulation > MuvB/DREAM regulatory complexes > component LIN52-like

Organism: Oryza sativa Kitaake
Source: MapMan bin assignment (PLAZA 5.0)

Genes assigned to this bin (2):
- OsKitaake04g015100
- OsKitaake09g188600

Identifier: 13.1.2.1.2
Parent bin: Cell cycle organisation > cell cycle control > regulation > MuvB/DREAM regulatory complexes
